Organism: Fusarium sarcochroum. Proteins placed by automatic annotation (unreviewed entries).

Other members. Genes: FSARC_14478 (A0A8H4STE0), FSARC_14121 (A0A8H4SWG7), FSARC_8314 (A0A8H4TTE6), FSARC_7453 (A0A8H4TVB2), FSARC_7062 (A0A8H4TW96), FSARC_3117 (A0A8H4U4L4), FSARC_2291 (A0A8H4U735), FSARC_1475 (A0A8H4U8I5), FSARC_1466 (A0A8H4U8M8), FSARC_11742 (A0A8H4WZS7), FSARC_11570 (A0A8H4X0E5), FSARC_9598 (A0A8H4X563), FSARC_6958 (A0A8H4X8S7), FSARC_4873 (A0A8H4XB05), FSARC_2506 (A0A8H4XCZ1), FSARC_1441 (A0A8H4XE61), FSARC_473 (A0A8H4XGD4)

Pathway: glycosylphosphatidylinositol-anchor biosynthesis (glycolipid biosynthesis) in Fusarium sarcochroum.
